DNA replication in Mannheimia granulomatis

Class: Genetic information processing. Proteins placed by automatic annotation (unreviewed entries).

Member: ribonucleoside-diphosphate reductase (EC 1.17.4.1). Genes: AK33_07415 (A0A011NBI7)
  a 2'-deoxyribonucleoside 5'-diphosphate + [thioredoxin]-disulfide + H2O = a ribonucleoside 5'-diphosphate + [thioredoxin]-dithiol [RHEA:23252]
Other members. Genes: AK33_07410 (A0A011MHK8), AK33_03895 (A0A011MIV7)
